Organism: Caldimonas brevitalea. Proteins placed by automatic annotation (unreviewed entries).

Sub-pathway: AMP from ADP
Step 1 of 1: adenylate kinase (EC 2.7.4.3). Genes: adk (AAW51_1945, A0A0G3BMP1)
  AMP + ATP = 2 ADP [RHEA:12973]

Sub-pathway: AMP from adenine
Step 1 of 1: adenine phosphoribosyltransferase (EC 2.4.2.7). Genes: apt (AAW51_5551, A0A0G3BS30)
  AMP + diphosphate = 5-phospho-alpha-D-ribose 1-diphosphate + adenine [RHEA:16609]

Pathway: AMP biosynthesis via salvage pathway (purine metabolism) in Caldimonas brevitalea.
